Glutathione metabolism in Edaphosphingomonas fennica

Class: Sulfur metabolism. Proteins placed by automatic annotation (unreviewed entries).

Member: gamma-glutamyltransferase (EC 2.3.2.2); glutathione gamma-glutamate hydrolase (EC 3.4.19.13). Genes: ggt (CV103_15590, A0A2T4HR92)
  an N-terminal (5-L-glutamyl)-[peptide] + an alpha-amino acid = 5-L-glutamyl amino acid + an N-terminal L-alpha-aminoacyl-[peptide] [RHEA:23904]
  an S-substituted glutathione + H2O = an S-substituted L-cysteinylglycine + L-glutamate [RHEA:59468]
  glutathione + H2O = L-cysteinylglycine + L-glutamate [RHEA:28807]
Member: glutathione gamma-glutamate hydrolase (EC 3.4.19.13); gamma-glutamyltransferase (EC 2.3.2.2). Genes: ggt (CV103_15920, A0A2T4HQJ4)
  an S-substituted glutathione + H2O = an S-substituted L-cysteinylglycine + L-glutamate [RHEA:59468]
  an N-terminal (5-L-glutamyl)-[peptide] + an alpha-amino acid = 5-L-glutamyl amino acid + an N-terminal L-alpha-aminoacyl-[peptide] [RHEA:23904]
  glutathione + H2O = L-cysteinylglycine + L-glutamate [RHEA:28807]
